Riboflavin metabolism - Chlamydia psittaci 6BC
KEGG pathway chb00740
Organism: Chlamydia psittaci 6BC (Prokaryotes > Bacteria > Chlamydiota > Chlamydia)
Projected from a reference pathway through KEGG orthologs, so not all of it need apply to this organism.
Class: Metabolism > Metabolism of cofactors and vitamins

Riboflavin biosynthesis, plants and bacteria, GTP => riboflavin/FMN/FAD (module M00125, partly present):
(1) GTP => 2,5-Diamino-6-(5-phospho-D-ribosylamino)pyrimidin-4(3H)-one. GTP + 4 H2O <=> Formate + 2,5-Diamino-6-(5-phospho-D-ribosylamino)pyrimidin-4(3H)-one + 2 Orthophosphate (R00425, EC 3.5.4.25). Catalysed by 3,4-dihydroxy 2-butanone 4-phosphate synthase / GTP cyclohydrolase II: G5O_0941.
(2) 2,5-Diamino-6-(5-phospho-D-ribosylamino)pyrimidin-4(3H)-one => 5-Amino-6-(5'-phosphoribosylamino)uracil. 2,5-Diamino-6-(5-phospho-D-ribosylamino)pyrimidin-4(3H)-one + H2O <=> 5-Amino-6-(5'-phosphoribosylamino)uracil + Ammonia (R03459, EC 3.5.4.26). Catalysed by diaminohydroxyphosphoribosylaminopyrimidine deaminase / 5-amino-6-(5-phosphoribosylamino)uracil reductase: ribD (G5O_0942).
(3) 5-Amino-6-(5'-phosphoribosylamino)uracil => 5-Amino-6-(5'-phospho-D-ribitylamino)uracil. 5-Amino-6-(5'-phospho-D-ribitylamino)uracil + NADP+ <=> 5-Amino-6-(5'-phosphoribosylamino)uracil + NADPH + H+ (R03458, EC 1.1.1.193). Catalysed by diaminohydroxyphosphoribosylaminopyrimidine deaminase / 5-amino-6-(5-phosphoribosylamino)uracil reductase: ribD.
(4) 5-Amino-6-(5'-phospho-D-ribitylamino)uracil => 5-Amino-6-(1-D-ribitylamino)uracil. Reaction R07280. No gene is listed for this step.
(5) New starting compound: D-Ribulose 5-phosphate => L-3,4-Dihydroxybutan-2-one 4-phosphate. D-Ribulose 5-phosphate <=> L-3,4-Dihydroxybutan-2-one 4-phosphate + Formate (R07281, EC 4.1.99.12). Catalysed by 3,4-dihydroxy 2-butanone 4-phosphate synthase / GTP cyclohydrolase II: G5O_0941.
(6) 5-Amino-6-(1-D-ribitylamino)uracil + L-3,4-Dihydroxybutan-2-one 4-phosphate => 6,7-Dimethyl-8-(D-ribityl)lumazine. 5-Amino-6-(1-D-ribitylamino)uracil + L-3,4-Dihydroxybutan-2-one 4-phosphate <=> 6,7-Dimethyl-8-(D-ribityl)lumazine + 2 H2O + Orthophosphate (R04457, EC 2.5.1.78). Catalysed by 6,7-dimethyl-8-ribityllumazine synthase: ribH (G5O_0940).
(7) 6,7-Dimethyl-8-(D-ribityl)lumazine => Riboflavin. 2 6,7-Dimethyl-8-(D-ribityl)lumazine <=> Riboflavin + 5-Amino-6-(1-D-ribitylamino)uracil (R00066, EC 2.5.1.9). Catalysed by riboflavin synthase: ribE (G5O_0243).
(8) Riboflavin => FMN. ATP + Riboflavin <=> ADP + FMN (R00549, EC 2.7.1.26). Catalysed by riboflavin kinase / FMN adenylyltransferase: ribF (G5O_0498).
(9) FMN => FAD. ATP + FMN <=> Diphosphate + FAD (R00161, EC 2.7.7.2). Catalysed by riboflavin kinase / FMN adenylyltransferase: ribF.

Further reactions:
* Dimethylallyl phosphate + Reduced FMN => Prenylated FMNH2. Dimethylallyl phosphate + Reduced FMN <=> Prenylated FMNH2 + Orthophosphate (R11225, EC 2.5.1.129). Catalysed by flavin prenyltransferase: G5O_0553.
* Prenol => Dimethylallyl phosphate. Prenol + ATP <=> Dimethylallyl phosphate + ADP (R12897, EC 2.7.1.-). Catalysed by hydroxyethylthiazole kinase: thim (G5O_0234).
